L-leucine biosynthesis in Streptosporangium becharense

Class: Amino-acid biosynthesis. Proteins placed by automatic annotation (unreviewed entries).

Sub-pathway: L-leucine from 3-methyl-2-oxobutanoate
Step 1 of 4: 2-isopropylmalate synthase (EC 2.3.3.13). Genes: leuA (F4562_001753, A0A7W9IE97)
  3-methyl-2-oxobutanoate + acetyl-CoA + H2O = (2S)-2-isopropylmalate + CoA + H(+) [RHEA:21524]
Step 2 of 4: 3-isopropylmalate dehydratase (EC 4.2.1.33). Genes: leuC (F4562_004547, A0A7W9MI01), leuD (F4562_004548, A0A7W9MID2)
  (2R,3S)-3-isopropylmalate = (2S)-2-isopropylmalate [RHEA:32287]
Step 4 of 4: branched-chain-amino-acid transaminase (EC 2.6.1.42). Genes: F4562_004527 (A0A7W9IJA3)
  L-leucine + 2-oxoglutarate = 4-methyl-2-oxopentanoate + L-glutamate [RHEA:18321]
  L-isoleucine + 2-oxoglutarate = (S)-3-methyl-2-oxopentanoate + L-glutamate [RHEA:24801]
  L-valine + 2-oxoglutarate = 3-methyl-2-oxobutanoate + L-glutamate [RHEA:24813]
Step 4 of 4: branched-chain-amino-acid transaminase (EC 2.6.1.42). Genes: F4562_000202 (A0A7W9IAH3)
  L-isoleucine + 2-oxoglutarate = (S)-3-methyl-2-oxopentanoate + L-glutamate [RHEA:24801]
  L-leucine + 2-oxoglutarate = 4-methyl-2-oxopentanoate + L-glutamate [RHEA:18321]
  L-valine + 2-oxoglutarate = 3-methyl-2-oxobutanoate + L-glutamate [RHEA:24813]
